Pathway: Glutathione metabolism - Corynebacterium falsenii
KEGG pathway cfn00480
Organism: Corynebacterium falsenii (Prokaryotes > Bacteria > Actinomycetota > Corynebacterium)
The steps and any description are KEGG's general ones. This genome's genes are matched to them by orthology.
Class: Metabolism > Metabolism of other amino acids

[Reactions]
* L-Glutamate => gamma-L-Glutamyl-L-cysteine. ATP + L-Glutamate + L-Cysteine <=> ADP + Orthophosphate + gamma-L-Glutamyl-L-cysteine (R00894, EC 6.3.2.2). Catalysed by glutamate---cysteine ligase / carboxylate-amine ligase: CFAL_01630.
* 5-Oxoproline => L-Glutamate. ATP + 5-Oxoproline + 2 H2O <=> ADP + Orthophosphate + L-Glutamate (R00251, EC 3.5.2.9). Catalysed by 5-oxoprolinase (ATP-hydrolysing) subunit A: CFAL_02475.
* Cys-Gly => Glycine + L-Cysteine. Cys-Gly + H2O <=> L-Cysteine + Glycine (R00899, EC 3.4.11.1, 3.4.11.2). Catalysed by leucyl aminopeptidase: CFAL_04195, CFAL_07615; aminopeptidase N: CFAL_03185.
* R-S-Cysteinylglycine => S-Substituted L-cysteine + Glycine. R-S-Cysteinylglycine + H2O <=> S-Substituted L-cysteine + Glycine (R04951, EC 3.4.11.1, 3.4.11.2). Catalysed by leucyl aminopeptidase: CFAL_04195, CFAL_07615; aminopeptidase N: CFAL_03185.
* NADP+ => NADPH. Isocitrate + NADP+ <=> 2-Oxoglutarate + CO2 + NADPH + H+ (R00267, EC 1.1.1.42). Catalysed by isocitrate dehydrogenase: CFAL_09280.
* NADP+ => NADPH. 6-Phospho-D-gluconate + NADP+ <=> D-Ribulose 5-phosphate + CO2 + NADPH + H+ (R01528, EC 1.1.1.44). Catalysed by 6-phosphogluconate dehydrogenase: CFAL_05160.
* NADP+ => NADPH. beta-D-Glucose 6-phosphate + NADP+ <=> D-Glucono-1,5-lactone 6-phosphate + NADPH + H+ (R02736, EC 1.1.1.363, 1.1.1.49). Catalysed by glucose-6-phosphate 1-dehydrogenase: CFAL_05585.

[Compounds on the reference map, across all species]
NADPH; NADP+; Acetyl-CoA; L-Glutamate; Glycine; Glutathione; Ascorbate; L-Ornithine; L-Cysteine; Glutathione disulfide; Putrescine; L-Amino acid; Spermidine; gamma-L-Glutamyl-L-cysteine; Spermine; RX; Cys-Gly; Cadaverine; 5-Oxoproline; Trypanothione; R-S-Glutathione; Trypanothione disulfide; Bis-gamma-glutamylcystine; (5-L-Glutamyl)-L-amino acid; Dehydroascorbate; S-Substituted L-cysteine; S-Substituted N-acetyl-L-cysteine; R-S-Cysteinylglycine; Glutathionylspermidine; Glutathionylspermine; Bis(glutathionyl)spermine; Bis(glutathionyl)spermine disulfide; Aminopropylcadaverine; Glutathionylaminopropylcadaverine; Homotrypanothione; Homotrypanothione disulfide; Tryparedoxin; Tryparedoxin disulfide

[Related pathways]
* Arginine biosynthesis; Alanine, aspartate and glutamate metabolism; Cysteine and methionine metabolism; Taurine and hypotaurine metabolism; Cyanoamino acid metabolism
